# DNA replication - Luteolibacter sp. LG18
KEGG pathway lui03030
Organism: Luteolibacter sp. LG18 (Prokaryotes > Bacteria > Verrucomicrobiota > Luteolibacter)
Genes are placed on KEGG's reference pathway by orthology. The organism may not use every step.
Class: Genetic Information Processing > Replication and repair

A complex network of interacting proteins and enzymes is required for DNA replication. Generally, DNA replication follows a multistep enzymatic pathway. At the DNA replication fork, a DNA helicase (DnaB or MCM complex) precedes the DNA synthetic machinery and unwinds the duplex parental DNA in cooperation with the SSB or RPA. On the leading strand, replication occurs continuously in a 5 to 3 direction, whereas on the lagging strand, DNA replication occurs discontinuously by synthesis and joining of short Okazaki fragments. In prokaryotes, the leading strand replication apparatus consists of a DNA polymerase (pol III core), a sliding clamp (beta), and a clamp loader (gamma delta complex). The DNA primase (DnaG) is needed to form RNA primers. Normally, during replication of the lagging-strand DNA template, an RNA primer is removed either by an RNase H or by the 5 to 3 exonuclease activity of DNA pol I, and the DNA ligase joins the Okazaki fragments. In eukaryotes, three DNA polymerases (alpha, delta, and epsilon) have been identified. DNA primase forms a permanent complex with DNA polymerase alpha. PCNA and RFC function as a clamp and a clamp loader. FEN 1 and RNase H1 remove the RNA from the Okazaki fragments and DNA ligase I joins the DNA.

Genes:
llg_13950: DNA-directed DNA polymerase [K02337; EC 2.7.7.7]
llg_30230: hypothetical protein [K02343; EC 2.7.7.7]
holB (llg_02160): DNA polymerase III subunit delta' [K02341; EC 2.7.7.7]
holA (llg_11540): DNA polymerase III subunit delta [K02340; EC 2.7.7.7]
dnaN (llg_22020): DNA polymerase III subunit beta [K02338; EC 2.7.7.7]
dnaB (llg_30750): replicative DNA helicase [K02314; EC 5.6.2.3]
llg_41250: hypothetical protein [K02316; EC 2.7.7.101]
ssb-2 (llg_16570): single-stranded DNA-binding protein [K03111]
rnhA (llg_10040): ribonuclease H [K03469; EC 3.1.26.4]
rnhB (llg_42400): ribonuclease HII [K03470; EC 3.1.26.4]
rnhC (llg_08620): ribonuclease HIII [K03471; EC 3.1.26.4]
polA (llg_39760): DNA polymerase I [K02335; EC 2.7.7.7]
